Pyridoxal 5'-phosphate salvage in Micromonospora haikouensis

Class: Cofactor metabolism. Proteins placed by automatic annotation (unreviewed entries).

Sub-pathway: pyridoxal 5'-phosphate from pyridoxine 5'-phosphate
Step 1 of 1: pyridoxal 5'-phosphate synthase (EC 1.4.3.5). Genes: pdxH (TK50_04255, A0A0D0X5M7)
  pyridoxine 5'-phosphate + O2 = pyridoxal 5'-phosphate + H2O2 [RHEA:15149]
  pyridoxamine 5'-phosphate + O2 + H2O = pyridoxal 5'-phosphate + H2O2 + NH4(+) [RHEA:15817]
